A KEGG organism pathway
Organism: Granulicella tundricola (Prokaryotes > Bacteria > Acidobacteriota > Granulicella)
Genes are placed on KEGG's reference pathway by orthology. The organism may not use every step.

Reactions:
  Daidzin => Daidzein. Daidzin + H2O <=> Daidzein + beta-D-Glucose (R13051, EC 3.2.1.21). Catalysed by beta-glucosidase: AciX9_3937, AciX9_1827, AciX9_0870, AciX9_1848, AciX9_0199, AciX9_3900; beta-glucosidase: AciX9_4207.
  Genistin => Genistein. Genistin + H2O <=> Genistein + beta-D-Glucose (R13052, EC 3.2.1.21). Catalysed by beta-glucosidase: AciX9_3937, AciX9_1827, AciX9_0870, AciX9_1848, AciX9_0199, AciX9_3900; beta-glucosidase: AciX9_4207.
  Rutin => Isoquercitrin. Rutin + H2O <=> Isoquercitrin + beta-L-Rhamnose (R13063, EC 3.2.1.40). Catalysed by alpha-L-rhamnosidase: AciX9_3886.
  Isoquercitrin => Quercetin. Isoquercitrin + H2O <=> Quercetin + beta-D-Glucose (R13065, EC 3.2.1.21). Catalysed by beta-glucosidase: AciX9_3937, AciX9_1827, AciX9_0870, AciX9_1848, AciX9_0199, AciX9_3900; beta-glucosidase: AciX9_4207.
  Naringin => Naringenin 7-O-beta-D-glucoside. Naringin + H2O <=> Naringenin 7-O-beta-D-glucoside + beta-L-Rhamnose (R13064, EC 3.2.1.40). Catalysed by alpha-L-rhamnosidase: AciX9_3886.
  Naringenin 7-O-beta-D-glucoside => Naringenin. Naringenin 7-O-beta-D-glucoside + H2O <=> Naringenin + beta-D-Glucose (R13081, EC 3.2.1.21). Catalysed by beta-glucosidase: AciX9_3937, AciX9_1827, AciX9_0870, AciX9_1848, AciX9_0199, AciX9_3900; beta-glucosidase: AciX9_4207.

The pathway described above: Degradation of flavonoids - Granulicella tundricola
KEGG pathway acm00946
Class: Metabolism > Biosynthesis of other secondary metabolites

Flavonoids are polyphenolic compounds with the C6-C3-C6 skeleton structure. Natural flavonoids, including their O-glycoside and C-glycoside forms, are synthesized as plant secondary metabolites and thus ubiquitously found in foods of plant origin. Because of the potential health benefits of dietary flavonoids, there has been much interest in characterizing the involvement of gut microbiome and identifying key metabolites and their interactions. For example, equol metabolized from soy products is known to have estrogenic activity.
